A KEGG organism pathway
Organism: Candidatus Thiocaldithrix dubininis (Prokaryotes > Bacteria > other Gammaproteobacteria > Thiocaldithrix)
Genes are placed on KEGG's reference pathway by orthology. The organism may not use every step.

## Reaction sequence 1 (genes listed for only part of it)
(1) Tetrahydrofolate <=> 5,10-Methylenetetrahydrofolate. 5,10-Methylenetetrahydrofolate + Glycine + H2O <=> Tetrahydrofolate + L-Serine (R00945, EC 2.1.2.1). Catalysed by glycine hydroxymethyltransferase: glyA (QJT80_09060).
(2) 5,10-Methylenetetrahydrofolate <=> 5,10-Methenyltetrahydrofolate. 5,10-Methylenetetrahydrofolate + NADP+ <=> 5,10-Methenyltetrahydrofolate + NADPH (R01220, EC 1.5.1.5). Catalysed by methylenetetrahydrofolate dehydrogenase (NADP+) / methenyltetrahydrofolate cyclohydrolase: folD (QJT80_12365).
(3) 5,10-Methenyltetrahydrofolate <=> 10-Formyltetrahydrofolate. 5,10-Methenyltetrahydrofolate + H2O <=> 10-Formyltetrahydrofolate + H+ (R01655, EC 3.5.4.9). Catalysed by methylenetetrahydrofolate dehydrogenase (NADP+) / methenyltetrahydrofolate cyclohydrolase: folD.
(4) 10-Formyltetrahydrofolate <=> Tetrahydrofolate. Reaction R00943. No gene is listed for this step.

## Reaction sequence 2 (genes listed for only part of it)
(1) L-Methionine => S-Adenosyl-L-methionine. Orthophosphate + Diphosphate + S-Adenosyl-L-methionine <=> ATP + L-Methionine + H2O (R00177, EC 2.5.1.6). Catalysed by S-adenosylmethionine synthetase: metK (QJT80_15355).
(2) S-Adenosyl-L-methionine => S-Adenosyl-L-homocysteine. S-Adenosyl-L-methionine + DNA cytosine <=> S-Adenosyl-L-homocysteine + 5-Methylcytosine in DNA (R04858, EC 2.1.1.37). Catalysed by DNA (cytosine-5)-methyltransferase 1: dcm (QJT80_00115), QJT80_00365, dcm (QJT80_15075).
(3) S-Adenosyl-L-homocysteine => L-Homocysteine. S-Adenosyl-L-homocysteine + H2O <=> Adenosine + L-Homocysteine (R00192, EC 3.13.2.1). Catalysed by adenosylhomocysteinase: ahcY (QJT80_15350).
(4) L-Serine + L-Homocysteine => L-Cystathionine. Reaction R01290. No gene is listed for this step.

## Further reactions
- 5-Methyltetrahydrofolate <=> Tetrahydrofolate. 5-Methyltetrahydrofolate + L-Homocysteine <=> Tetrahydrofolate + L-Methionine (R00946, EC 2.1.1.13). Catalysed by 5-methyltetrahydrofolate--homocysteine methyltransferase: metH (QJT80_08775).
- Tetrahydrofolate <=> 5,10-Methylenetetrahydrofolate. [Protein]-S8-aminomethyldihydrolipoyllysine + Tetrahydrofolate <=> Dihydrolipoylprotein + 5,10-Methylenetetrahydrofolate + Ammonia (R04125, EC 2.1.2.10). Catalysed by glycine cleavage system T protein (aminomethyltransferase): gcvT (QJT80_09565).
- 5,10-Methylenetetrahydrofolate <=> Dihydrofolate. dUMP + 5,10-Methylenetetrahydrofolate <=> Dihydrofolate + dTMP (R02101, EC 2.1.1.45). Catalysed by thymidylate synthase: QJT80_04080.
- Dihydrofolate <=> Tetrahydrofolate. Tetrahydrofolate + NAD+ <=> Dihydrofolate + NADH + H+ (R00936, EC 1.5.1.3). Catalysed by dihydrofolate reductase: folA (QJT80_04460).
- Dihydrofolate <=> Tetrahydrofolate. Tetrahydrofolate + NADP+ <=> Dihydrofolate + NADPH + H+ (R00939, EC 1.5.1.3). Catalysed by dihydrofolate reductase: folA.
- 5,10-Methylenetetrahydrofolate => 5-Methyltetrahydrofolate. 5-Methyltetrahydrofolate + NAD+ <=> 5,10-Methylenetetrahydrofolate + NADH + H+ (R07168, EC 1.5.1.54). Catalysed by methylenetetrahydrofolate reductase (NADH): metF (QJT80_15345).
- 5,10-Methenyltetrahydrofolate => Folinic acid. Folinic acid <=> 5,10-Methenyltetrahydrofolate + H2O (R02300, EC 2.1.2.10). Catalysed by glycine cleavage system T protein (aminomethyltransferase): gcvT.
- Folinic acid => 5,10-Methenyltetrahydrofolate. ATP + Folinic acid + H+ <=> ADP + Orthophosphate + 5,10-Methenyltetrahydrofolate (R02301, EC 6.3.3.2). Catalysed by 5-formyltetrahydrofolate cyclo-ligase: QJT80_12195.
- 5,10-Methenyltetrahydrofolate => Tetrahydrofolate. 5'-Phosphoribosylglycinamide + 5,10-Methenyltetrahydrofolate + H2O <=> 5'-Phosphoribosyl-N-formylglycinamide + Tetrahydrofolate (R04326, EC 2.1.2.2). Catalysed by phosphoribosylglycinamide formyltransferase 1: purN (QJT80_06730).
- 10-Formyltetrahydrofolate <=> Tetrahydrofolate. 10-Formyltetrahydrofolate + 5'-Phosphoribosylglycinamide <=> Tetrahydrofolate + 5'-Phosphoribosyl-N-formylglycinamide (R04325, EC 2.1.2.2). Catalysed by phosphoribosylglycinamide formyltransferase 1: purN.
- 10-Formyltetrahydrofolate <=> Tetrahydrofolate. 10-Formyltetrahydrofolate + 1-(5'-Phosphoribosyl)-5-amino-4-imidazolecarboxamide <=> Tetrahydrofolate + 1-(5'-Phosphoribosyl)-5-formamido-4-imidazolecarboxamide (R04560, EC 2.1.2.3). Catalysed by phosphoribosylaminoimidazolecarboxamide formyltransferase / IMP cyclohydrolase: purH (QJT80_10155).
- Folate => Tetrahydrofolate. Tetrahydrofolate + 2 NAD+ <=> Folate + 2 NADH + 2 H+ (R00937, EC 1.5.1.3). Catalysed by dihydrofolate reductase: folA.
- Folate => Tetrahydrofolate. Tetrahydrofolate + 2 NADP+ <=> Folate + 2 NADPH + 2 H+ (R00940, EC 1.5.1.3). Catalysed by dihydrofolate reductase: folA.
- Folate <=> Dihydrofolate. Dihydrofolate + NAD+ <=> Folate + NADH + H+ (R02235, EC 1.5.1.3). Catalysed by dihydrofolate reductase: folA.
- Folate <=> Dihydrofolate. Dihydrofolate + NADP+ <=> Folate + NADPH + H+ (R02236, EC 1.5.1.3). Catalysed by dihydrofolate reductase: folA.

## Other genes on the map
- gcvP (QJT80_09555): aminomethyl-transferring glycine dehydrogenase [K00281; EC 1.4.4.2]
- lpdA (QJT80_06050): dihydrolipoyl dehydrogenase [K00382; EC 1.8.1.4]
- lpdA (QJT80_10910): dihydrolipoyl dehydrogenase [K00382; EC 1.8.1.4]
- gcvH (QJT80_09560): glycine cleavage system protein GcvH [K02437]

The pathway described above: One carbon pool by folate - Candidatus Thiocaldithrix dubininis
KEGG pathway tdu00670
Class: Metabolism > Metabolism of cofactors and vitamins

## Modules complete in this genome
- Glycine cleavage system (M00621)
